Organism: Musa acuminata
Source: PlantRegMap
Method: promoter scan with the factor's binding motif, no further support

Genes with the motif in their promoter (344):
GSMUA_Achr10G02290_001, GSMUA_Achr10G02650_001, GSMUA_Achr10G04640_001, GSMUA_Achr10G04970_001, GSMUA_Achr10G08340_001, GSMUA_Achr10G09570_001, GSMUA_Achr10G11380_001, GSMUA_Achr10G12650_001, GSMUA_Achr10G13020_001, GSMUA_Achr10G13030_001, GSMUA_Achr10G14090_001, GSMUA_Achr10G15030_001, GSMUA_Achr10G17830_001, GSMUA_Achr10G17940_001, GSMUA_Achr10G18300_001, GSMUA_Achr10G20580_001, GSMUA_Achr10G21470_001, GSMUA_Achr10G22440_001, GSMUA_Achr10G23380_001, GSMUA_Achr10G23630_001, GSMUA_Achr10G27890_001, GSMUA_Achr10G27930_001, GSMUA_Achr10G28470_001, GSMUA_Achr11G00440_001, GSMUA_Achr11G01580_001,
GSMUA_Achr11G02400_001, GSMUA_Achr11G02540_001, GSMUA_Achr11G03630_001, GSMUA_Achr11G04600_001, GSMUA_Achr11G06910_001, GSMUA_Achr11G07540_001, GSMUA_Achr11G07900_001, GSMUA_Achr11G08110_001, GSMUA_Achr11G08120_001, GSMUA_Achr11G09560_001, GSMUA_Achr11G11002_001, GSMUA_Achr11G11150_001, GSMUA_Achr11G18400_001, GSMUA_Achr11G21600_001, GSMUA_Achr11G22050_001, GSMUA_Achr11G23412_001, GSMUA_Achr11G23830_001, GSMUA_Achr11G24590_001, GSMUA_Achr11G24710_001, GSMUA_Achr11G24840_001, GSMUA_Achr11G25550_001, GSMUA_Achr11G25630_001, GSMUA_Achr11G25910_001, GSMUA_Achr1G02670_001, GSMUA_Achr1G02680_001,
GSMUA_Achr1G02790_001, GSMUA_Achr1G02840_001, GSMUA_Achr1G05560_001, GSMUA_Achr1G06490_001, GSMUA_Achr1G06890_001, GSMUA_Achr1G07000_001, GSMUA_Achr1G10600_001, GSMUA_Achr1G11060_001, GSMUA_Achr1G16570_001, GSMUA_Achr1G16572_001, GSMUA_Achr1G17660_001, GSMUA_Achr1G17670_001, GSMUA_Achr1G17910_001, GSMUA_Achr1G18270_001, GSMUA_Achr1G20200_001, GSMUA_Achr1G22500_001, GSMUA_Achr1G22510_001, GSMUA_Achr1G24422_001, GSMUA_Achr1G27000_001, GSMUA_Achr2G00420_001, GSMUA_Achr2G00660_001, GSMUA_Achr2G01320_001, GSMUA_Achr2G03510_001, GSMUA_Achr2G05810_001, GSMUA_Achr2G06320_001,
GSMUA_Achr2G06630_001, GSMUA_Achr2G06850_001, GSMUA_Achr2G07780_001, GSMUA_Achr2G08020_001, GSMUA_Achr2G08950_001, GSMUA_Achr2G09080_001, GSMUA_Achr2G11090_001, GSMUA_Achr2G11130_001, GSMUA_Achr2G13150_001, GSMUA_Achr2G13560_001, GSMUA_Achr2G15440_001, GSMUA_Achr2G15450_001, GSMUA_Achr2G16950_001, GSMUA_Achr2G21090_001, GSMUA_Achr2G23210_001, GSMUA_Achr3G00470_001, GSMUA_Achr3G00700_001, GSMUA_Achr3G01630_001, GSMUA_Achr3G03810_001, GSMUA_Achr3G04610_001, GSMUA_Achr3G05750_001, GSMUA_Achr3G06310_001, GSMUA_Achr3G08700_001, GSMUA_Achr3G08800_001, GSMUA_Achr3G11220_001,
GSMUA_Achr3G11480_001, GSMUA_Achr3G13270_001, GSMUA_Achr3G13300_001, GSMUA_Achr3G19290_001, GSMUA_Achr3G20720_001, GSMUA_Achr3G21040_001, GSMUA_Achr3G21050_001, GSMUA_Achr3G21540_001, GSMUA_Achr3G22610_001, GSMUA_Achr3G23530_001, GSMUA_Achr3G24610_001, GSMUA_Achr3G24950_001, GSMUA_Achr3G25900_001, GSMUA_Achr3G26890_001, GSMUA_Achr3G27280_001, GSMUA_Achr3G27880_001, GSMUA_Achr3G29570_001, GSMUA_Achr3G30630_001, GSMUA_Achr3G31160_001, GSMUA_Achr3G31220_001, GSMUA_Achr3G31250_001, GSMUA_Achr3G31270_001, GSMUA_Achr4G01130_001, GSMUA_Achr4G02110_001, GSMUA_Achr4G03010_001,
GSMUA_Achr4G04150_001, GSMUA_Achr4G06410_001, GSMUA_Achr4G07080_001, GSMUA_Achr4G07630_001, GSMUA_Achr4G08110_001, GSMUA_Achr4G08600_001, GSMUA_Achr4G08670_001, GSMUA_Achr4G11170_001, GSMUA_Achr4G19120_001, GSMUA_Achr4G19200_001, GSMUA_Achr4G19210_001, GSMUA_Achr4G19490_001, GSMUA_Achr4G19790_001, GSMUA_Achr4G21550_001, GSMUA_Achr4G21710_001, GSMUA_Achr4G23410_001, GSMUA_Achr4G23680_001, GSMUA_Achr4G25420_001, GSMUA_Achr4G25430_001, GSMUA_Achr4G26400_001, GSMUA_Achr4G27790_001, GSMUA_Achr4G30100_001, GSMUA_Achr4G30180_001, GSMUA_Achr4G30570_001, GSMUA_Achr4G30920_001,
GSMUA_Achr4G31070_001, GSMUA_Achr4G32890_001, GSMUA_Achr4G33150_001, GSMUA_Achr5G00280_001, GSMUA_Achr5G01100_001, GSMUA_Achr5G02170_001, GSMUA_Achr5G02270_001, GSMUA_Achr5G05890_001, GSMUA_Achr5G06320_001, GSMUA_Achr5G09300_001, GSMUA_Achr5G09960_001, GSMUA_Achr5G11540_001, GSMUA_Achr5G12460_001, GSMUA_Achr5G12470_001, GSMUA_Achr5G12660_001, GSMUA_Achr5G13740_001, GSMUA_Achr5G14130_001, GSMUA_Achr5G15850_001, GSMUA_Achr5G17180_001, GSMUA_Achr5G17200_001, GSMUA_Achr5G18010_001, GSMUA_Achr5G18730_001, GSMUA_Achr5G19960_001, GSMUA_Achr5G20660_001, GSMUA_Achr5G21820_001,
GSMUA_Achr5G21830_001, GSMUA_Achr5G22150_001, GSMUA_Achr5G23950_001, GSMUA_Achr5G24740_001, GSMUA_Achr5G26180_001, GSMUA_Achr5G28430_001, GSMUA_Achr5G28540_001, GSMUA_Achr5G28670_001, GSMUA_Achr5G28830_001, GSMUA_Achr5G28840_001, GSMUA_Achr6G00540_001, GSMUA_Achr6G00680_001, GSMUA_Achr6G01300_001, GSMUA_Achr6G02040_001, GSMUA_Achr6G02110_001, GSMUA_Achr6G03170_001, GSMUA_Achr6G04380_001, GSMUA_Achr6G04900_001, GSMUA_Achr6G07250_001, GSMUA_Achr6G07680_001, GSMUA_Achr6G07690_001, GSMUA_Achr6G08710_001, GSMUA_Achr6G09010_001, GSMUA_Achr6G10580_001, GSMUA_Achr6G11070_001,
GSMUA_Achr6G11270_001, GSMUA_Achr6G11610_001, GSMUA_Achr6G12050_001, GSMUA_Achr6G14340_001, GSMUA_Achr6G14980_001, GSMUA_Achr6G14990_001, GSMUA_Achr6G15340_001, GSMUA_Achr6G15370_001, GSMUA_Achr6G16310_001, GSMUA_Achr6G20980_001, GSMUA_Achr6G23900_001, GSMUA_Achr6G24170_001, GSMUA_Achr6G24530_001, GSMUA_Achr6G26700_001, GSMUA_Achr6G26840_001, GSMUA_Achr6G27000_001, GSMUA_Achr6G28890_001, GSMUA_Achr6G28950_001, GSMUA_Achr6G29250_001, GSMUA_Achr6G29810_001, GSMUA_Achr6G29940_001, GSMUA_Achr6G31140_001, GSMUA_Achr6G31740_001, GSMUA_Achr6G32070_001, GSMUA_Achr6G32290_001,
GSMUA_Achr6G32550_001, GSMUA_Achr6G32760_001, GSMUA_Achr6G33100_001, GSMUA_Achr6G34100_001, GSMUA_Achr6G34230_001, GSMUA_Achr6G35680_001, GSMUA_Achr6G35760_001, GSMUA_Achr6G35770_001, GSMUA_Achr6G35780_001, GSMUA_Achr6G36270_001, GSMUA_Achr6G36440_001, GSMUA_Achr7G00600_001, GSMUA_Achr7G01430_001, GSMUA_Achr7G01760_001, GSMUA_Achr7G05080_001, GSMUA_Achr7G08240_001, GSMUA_Achr7G10520_001, GSMUA_Achr7G12020_001, GSMUA_Achr7G13250_001, GSMUA_Achr7G13450_001, GSMUA_Achr7G13710_001, GSMUA_Achr7G15260_001, GSMUA_Achr7G15270_001, GSMUA_Achr7G16910_001, GSMUA_Achr7G16990_001,
GSMUA_Achr7G18360_001, GSMUA_Achr7G18820_001, GSMUA_Achr7G19430_001, GSMUA_Achr7G19650_001, GSMUA_Achr7G20220_001, GSMUA_Achr7G21100_001, GSMUA_Achr7G21450_001, GSMUA_Achr7G21462_001, GSMUA_Achr7G21820_001, GSMUA_Achr7G21912_001, GSMUA_Achr7G25810_001, GSMUA_Achr8G00920_001, GSMUA_Achr8G01200_001, GSMUA_Achr8G01940_001, GSMUA_Achr8G02830_001, GSMUA_Achr8G02880_001, GSMUA_Achr8G04260_001, GSMUA_Achr8G06140_001, GSMUA_Achr8G07740_001, GSMUA_Achr8G08540_001, GSMUA_Achr8G10850_001, GSMUA_Achr8G13670_001, GSMUA_Achr8G16540_001, GSMUA_Achr8G16940_001, GSMUA_Achr8G18230_001,
GSMUA_Achr8G20270_001, GSMUA_Achr8G22950_001, GSMUA_Achr8G24360_001, GSMUA_Achr8G24680_001, GSMUA_Achr8G24710_001, GSMUA_Achr8G27520_001, GSMUA_Achr8G28210_001, GSMUA_Achr8G28860_001, GSMUA_Achr8G31350_001, GSMUA_Achr8G32500_001, GSMUA_Achr8G33530_001, GSMUA_Achr9G01180_001, GSMUA_Achr9G01400_001, GSMUA_Achr9G02860_001, GSMUA_Achr9G03070_001, GSMUA_Achr9G04000_001, GSMUA_Achr9G07230_001, GSMUA_Achr9G09800_001, GSMUA_Achr9G10032_001, GSMUA_Achr9G11490_001, GSMUA_Achr9G12530_001, GSMUA_Achr9G12870_001, GSMUA_Achr9G15250_001, GSMUA_Achr9G15260_001, GSMUA_Achr9G16760_001,
GSMUA_Achr9G18410_001, GSMUA_Achr9G18660_001, GSMUA_Achr9G20110_001, GSMUA_Achr9G21440_001, GSMUA_Achr9G21810_001, GSMUA_Achr9G22370_001, GSMUA_Achr9G22380_001, GSMUA_Achr9G24390_001, GSMUA_Achr9G24910_001, GSMUA_Achr9G26570_001, GSMUA_Achr9G27500_001, GSMUA_Achr9G27530_001, GSMUA_Achr9G28930_001, GSMUA_Achr9G29190_001, GSMUA_AchrUn_randomG00950_001, GSMUA_AchrUn_randomG02230_001, GSMUA_AchrUn_randomG02780_001, GSMUA_AchrUn_randomG02940_001, GSMUA_AchrUn_randomG03550_001, GSMUA_AchrUn_randomG05622_001, GSMUA_AchrUn_randomG05990_001, GSMUA_AchrUn_randomG06200_001, GSMUA_AchrUn_randomG06410_001, GSMUA_AchrUn_randomG06420_001, GSMUA_AchrUn_randomG06760_001,
GSMUA_AchrUn_randomG07940_001, GSMUA_AchrUn_randomG09430_001, GSMUA_AchrUn_randomG13780_001, GSMUA_AchrUn_randomG13940_001, GSMUA_AchrUn_randomG13970_001, GSMUA_AchrUn_randomG14360_001, GSMUA_AchrUn_randomG14530_001, GSMUA_AchrUn_randomG14580_001, GSMUA_AchrUn_randomG14880_001, GSMUA_AchrUn_randomG15070_001, GSMUA_AchrUn_randomG17100_001, GSMUA_AchrUn_randomG18700_001, GSMUA_AchrUn_randomG19420_001, GSMUA_AchrUn_randomG20200_001, GSMUA_AchrUn_randomG21102_001, GSMUA_AchrUn_randomG21480_001, GSMUA_AchrUn_randomG23160_001, GSMUA_AchrUn_randomG25700_001, GSMUA_AchrUn_randomG27360_001

Regulon: GSMUA_Achr5G07600_001 targets
